Non-phosphorylated Entner-Doudoroff pathway in Psychrosphaera aestuarii PSC101

Genome GCF_017948405.1 (Gammaproteobacteria); 3 of 11 orthologous groups present.

- Gdh, Glucose 1-dehydrogenase (COG1063; EC 1.1.1.47): J9318_RS01310 (WP_210560719.1, 341 aa)
- Gld, Glucose 1-dehydrogenase (COG2303; EC 1.1.5.9): J9318_RS07935 (WP_210559412.1, 531 aa)
- Gad, Gluconate dehydratase (COG4948; EC 4.2.1.39): J9318_RS11350 (WP_210560032.1, 391 aa)
Not found in this genome: Gnl (COG3386), GntK (COG3265), GntF (COG1070), CutA (COG1529), CutB (COG1319), CutC (COG2080), GckA (COG2379), GarK (COG1929)
